Organism: Oryza sativa ssp. indica
Source: MapMan bin assignment (PLAZA 5.0)

Component EAF1 (2):
OsR498G0511447400.01, OsR498G0815305000.01

Component TRA1 (1):
OsR498G0714853000.01

MapMan bin: Chromatin organisation > post-translational histone modification > histone acetylation > NuA4 histone acetyltransferase complex > assembly platform
Identifier: 12.3.1.1.2
Parent bin: Chromatin organisation > post-translational histone modification > histone acetylation > NuA4 histone acetyltransferase complex
Child terms with annotated genes: Chromatin organisation > post-translational histone modification > histone acetylation > NuA4 histone acetyltransferase complex > assembly platform > platform component EAF1 (2); Chromatin organisation > post-translational histone modification > histone acetylation > NuA4 histone acetyltransferase complex > assembly platform > assembly platform component TRA1 (1)
